A KEGG organism pathway
Organism: Glutamicibacter halophytocola (Prokaryotes > Bacteria > Actinomycetota > Glutamicibacter)
Genes are placed on KEGG's reference pathway by orthology. The organism may not use every step.

Reactions
- 3-[(3aS,4S,5R,7aS)-5-Hydroxy-7a-methyl-1-oxooctahydro-1H-inden-4-yl]-3-oxopropanoyl-CoA => Acetyl-CoA + (3aS,4S,5R,7aS)-5-Hydroxy-7a-methyl-1-oxooctahydro-1H-indene-4-carboxyl-CoA. 3-[(3aS,4S,5R,7aS)-5-Hydroxy-7a-methyl-1-oxooctahydro-1H-inden-4-yl]-3-oxopropanoyl-CoA + CoA <=> (3aS,4S,5R,7aS)-5-Hydroxy-7a-methyl-1-oxooctahydro-1H-indene-4-carboxyl-CoA + Acetyl-CoA (R13479, EC 2.3.1.16). Catalysed by acetyl-CoA acyltransferase: AOZ07_10310, AOZ07_11275.
- 9-Carboxy-6-methyl-3,7-dioxononanoyl-CoA => Acetyl-CoA + 7-Carboxy-4-methyl-5-oxoheptanoyl-CoA. 9-Carboxy-6-methyl-3,7-dioxononanoyl-CoA + CoA <=> 7-Carboxy-4-methyl-5-oxoheptanoyl-CoA + Acetyl-CoA (R13483, EC 2.3.1.16). Catalysed by acetyl-CoA acyltransferase: AOZ07_10310, AOZ07_11275.
- 3,24-Dioxocholest-4-en-26-oyl-CoA => Propanoyl-CoA + 3-Oxochol-4-en-24-oyl-CoA. 3,24-Dioxocholest-4-en-26-oyl-CoA + CoA <=> 3-Oxochol-4-en-24-oyl-CoA + Propanoyl-CoA (R13467, EC 2.3.1.16). Catalysed by acetyl-CoA acyltransferase: AOZ07_10310, AOZ07_11275.
- 3,22-Dioxochol-4-en-24-oyl-CoA => Acetyl-CoA + 3-Oxopregnene-20-carboxyl-CoA. 3,22-Dioxochol-4-en-24-oyl-CoA + CoA <=> 3-Oxopregnene-20-carboxyl-CoA + Acetyl-CoA (R13471, EC 2.3.1.16). Catalysed by acetyl-CoA acyltransferase: AOZ07_10310, AOZ07_11275.

This pathway is Steroid degradation - Glutamicibacter halophytocola.
KEGG pathway gar00984
Class: Metabolism > Xenobiotics biodegradation and metabolism
